A KEGG organism pathway
Organism: Microlunatus elymi (Prokaryotes > Bacteria > Actinomycetota > Microlunatus)
Genes are placed on KEGG's reference pathway by orthology. The organism may not use every step.
Only part of this genome's gene assignments is listed here.

## Reactions
2-Hydroxy-2,4-pentadienoate => 4-Hydroxy-2-oxopentanoate. 2-Hydroxy-2,4-pentadienoate + H2O <=> 4-Hydroxy-2-oxopentanoate (R02601, EC 4.2.1.80). Catalysed by 2-keto-4-pentenoate hydratase: FOE78_11035.

Name of this pathway: Dioxin degradation - Microlunatus elymi
KEGG pathway mik00621
Class: Metabolism > Xenobiotics biodegradation and metabolism
